Lipids in Ferriphaselus amnicola OYT1
Subsystem of EMBL GEMs Ferriphaselus amnicola OYT1, a genome-scale metabolic model of Ferriphaselus amnicola OYT1. It holds 3 reactions and 1 gene.
The model file names no subsystems; reactions are grouped by the subsystem or pathway that their identifiers have in BiGG, VMH, KEGG or MetaCyc, so a group may be only a fragment of its pathway.

reaction | equation | compartment | EC | gene rule | PMID
Acetyl CoA C acyltransferase  decanoyl CoA | Acetyl-CoA + Decanoyl CoA <-> 3-Oxododecanoyl-CoA + Coenzyme A | cytosol | 2.3.1.16 | WP_062625481.1 | -
Acyl CoA dehydrogenase  2 methylbutnoyl CoA | O2 + 2 2-Methylbutanoyl-CoA -> 2 H2O + 2 Trans-2-Methylbut-2-enoyl-CoA | cytosol | 1.3.99.2 | - | -
Acyl CoA dehydrogenase  decanoyl CoA | Nicotinamide adenine dinucleotide + Decanoyl CoA <-> Trans-Dec-2-enoyl-CoA + H+ + Nicotinamide adenine dinucleotide - reduced | cytosol | 1.1.1, 1.3.99.3 | - | -